Spermidine biosynthesis in Longimycelium tulufanense

Class: Amine and polyamine biosynthesis. Proteins placed by automatic annotation (unreviewed entries).

Sub-pathway: spermidine from putrescine
Step 1 of 1: spermidine synthase (EC 2.5.1.16). Genes: speE (GCM10012275_57060, A0A8J3CK12), speE (GCM10012275_58610, A0A8J3FZ01)
  S-adenosyl 3-(methylsulfanyl)propylamine + putrescine = S-methyl-5'-thioadenosine + spermidine + H(+) [RHEA:12721]
